Selenocompound metabolism in Marinobacter mangrovi
Subsystem of 2803918.3 (emmamglass/ProbioticsAndWomensHealth), a genome-scale metabolic model of Marinobacter mangrovi. It holds 6 reactions and 22 genes.
The model file names no subsystems; reactions are grouped by the subsystem or pathway that their identifiers have in BiGG, VMH, KEGG or MetaCyc, so a group may be only a fragment of its pathway.
Identifiers like mari:ACP86_21350 are KEGG genes, often of other species, which seem to stand in for this genome's matching genes.

reaction | equation | compartment | EC | gene rule | PMID
rxn16206_c: 5-methyltetrahydropteroyltri-L-glutamate:L-selenohomocysteine Se-methyltransferase | 5-Methyltetrahydropteroyltri-L-glutamate + Selenohomocysteine <=> Tetrahydropteroyltri-L-glutamate + Selenomethionine | cytosol | 2.1.1.13, 2.1.1.14 | mari:ACP86_21350 or daa:AKL17_2636 | -
rxn03263_c: Selenomethionine methanethiol-lyase (deaminating) | Selenomethionine + H2O <=> Methaneselenol + NH3 + 2-Oxobutyrate | cytosol | 4.4.1.1, 4.4.1.11 | cbi:CLJ_B0032 | -
rxn16213_c: methaneselenol:NADP+ oxidoreductase | Methylselenic acid + 2 NADPH + 3 H+ <=> Methaneselenol + 2 H2O + 2 NADP | cytosol | 1.8.1.9 | mhc:MARHY1555 or msal:DSM43276_02439 or myv:G155_13275 or git:C6V83_10585 or cceu:CBR64_10230 or hdl:HALDL1_09755 or chy:CHY_0560 or bprs:CK3_07190 or bgw:VE98_C0001G0482 | -
rxn32752_c: Hydrogen selenide:NADP+ oxidoreductase | Selenite + 3 NADPH + 4 H+ <=> Selenide + 3 H2O + 3 NADP | cytosol | 1.8.1.-, 1.8.1.9 | mhc:MARHY1555 or msal:DSM43276_02439 or myv:G155_13275 or git:C6V83_10585 or cceu:CBR64_10230 or hdl:HALDL1_09755 or chy:CHY_0560 or bprs:CK3_07190 or bgw:VE98_C0001G0482 | -
rxn27531_c: Selenide,Water Dikinase | H2O + ATP + Selenide <=> Selenophosphate + Phosphate + AMP + H+ | cytosol | 2.7.9.3 | mari:ACP86_20995 or mad:HP15_1726 | -
rxn23129_c: ATP:selenate adenylyltransferase | Selenate + ATP <=> PPi + Adenylylselenate | cytosol | 2.7.7.4 | rpt:Rpal_0824 or mad:HP15_2462 or mym:A176_004709 or acry:AC20117_02190 or mhc:MARHY2622 or brk:CWS35_01960 or pmob:HG718_01310 or nio:NITINOP_1277 | -